MapMan bin: Protein homeostasis > ubiquitin-proteasome system > N-degron pathways > Arg/N-degron pathway > N-terminal modification
Species: Arabidopsis thaliana
Database: MapMan bin assignment (MapMan store resource 532)
Identifier: 19.2.1.2.1
Parent bin: Protein homeostasis > ubiquitin-proteasome system > N-degron pathways > Arg/N-degron pathway
Child terms with annotated genes: Protein homeostasis > ubiquitin-proteasome system > N-degron pathways > Arg/N-degron pathway > N-terminal modification > cysteine oxidase (PCO) (5); Protein homeostasis > ubiquitin-proteasome system > N-degron pathways > Arg/N-degron pathway > N-terminal modification > arginyl-tRNA-protein transferase (ATE) (2); Protein homeostasis > ubiquitin-proteasome system > N-degron pathways > Arg/N-degron pathway > N-terminal modification > Nt-glutamine amidase (NTAQ) (1); Protein homeostasis > ubiquitin-proteasome system > N-degron pathways > Arg/N-degron pathway > N-terminal modification > Nt-asparagine amidase (NTAN) (1)

Protein homeostasis > ubiquitin-proteasome system > N-degron pathways > Arg/N-degron pathway > N-terminal modification > cysteine oxidase (PCO) (5):
- AT1G18490 (2-aminoethanethiol dioxygenase, putative (DUF1637))
- AT2G42670 (2-aminoethanethiol dioxygenase, putative (DUF1637))
- AT3G58670 (2-aminoethanethiol dioxygenase, putative (DUF1637))
- AT5G15120 (2-aminoethanethiol dioxygenase, putative (DUF1637))
- AT5G39890 (2-aminoethanethiol dioxygenase, putative (DUF1637))

Protein homeostasis > ubiquitin-proteasome system > N-degron pathways > Arg/N-degron pathway > N-terminal modification > arginyl-tRNA-protein transferase (ATE) (2):
ATE1, ATE2

Protein homeostasis > ubiquitin-proteasome system > N-degron pathways > Arg/N-degron pathway > N-terminal modification > Nt-glutamine amidase (NTAQ) (1):
- AT2G41760 (amino-terminal glutamine amidohydrolase)

Protein homeostasis > ubiquitin-proteasome system > N-degron pathways > Arg/N-degron pathway > N-terminal modification > Nt-asparagine amidase (NTAN) (1):
AT2G44420
